Fatty acid biosynthesis in Litorilituus sediminis

Class: Lipid metabolism. Proteins placed by automatic annotation (unreviewed entries).

Member: enoyl-[acyl-carrier-protein] reductase (NADH) (EC 1.3.1.9); trans-2-enoyl-CoA reductase (NAD(+)) (EC 1.3.1.44). Genes: fabV (EMK97_15710, A0A4P6PBQ0)
  a 2,3-saturated acyl-[ACP] + NAD(+) = a (2E)-enoyl-[ACP] + NADH + H(+) [RHEA:10240]
  a 2,3-saturated acyl-CoA + NAD(+) = a (2E)-enoyl-CoA + NADH + H(+) [RHEA:18177]
Member: 3-hydroxyacyl-[acyl-carrier-protein] dehydratase (EC 4.2.1.59); trans-2-decenoyl-[acyl-carrier-protein] isomerase (EC 5.3.3.14). Genes: fabA (EMK97_04615, A0A4V0ZGL4)
  a (3R)-hydroxyacyl-[ACP] = a (2E)-enoyl-[ACP] + H2O [RHEA:13097]
  (3R)-hydroxydecanoyl-[ACP] = (2E)-decenoyl-[ACP] + H2O [RHEA:41860]
  (2E)-decenoyl-[ACP] = (3Z)-decenoyl-[ACP] [RHEA:23568]
Member: 3-oxoacyl-[acyl-carrier-protein] reductase (EC 1.1.1.100). Genes: fabG (EMK97_01650, A0A4P6P0Y4)
  a (3R)-hydroxyacyl-[ACP] + NADP(+) = a 3-oxoacyl-[ACP] + NADPH + H(+) [RHEA:17397]
Member: beta-ketoacyl-[acyl-carrier-protein] synthase I (EC 2.3.1.41). Genes: EMK97_17525 (A0A4P6PAP6)
  a fatty acyl-[ACP] + malonyl-[ACP] + H(+) = a 3-oxoacyl-[ACP] + holo-[ACP] + CO2 [RHEA:22836]
  (3Z)-decenoyl-[ACP] + malonyl-[ACP] + H(+) = 3-oxo-(5Z)-dodecenoyl-[ACP] + holo-[ACP] + CO2 [RHEA:54940]
Member: beta-ketoacyl-[acyl-carrier-protein] synthase I (EC 2.3.1.41); beta-ketoacyl-[acyl-carrier-protein] synthase II (EC 2.3.1.179). Genes: fabF (EMK97_01660, A0A4P6P0D9)
  a fatty acyl-[ACP] + malonyl-[ACP] + H(+) = a 3-oxoacyl-[ACP] + holo-[ACP] + CO2 [RHEA:22836]
  (9Z)-hexadecenoyl-[ACP] + malonyl-[ACP] + H(+) = 3-oxo-(11Z)-octadecenoyl-[ACP] + holo-[ACP] + CO2 [RHEA:55040]
Other members. Genes: EMK97_08585 (A0A4P6P388), acpP (EMK97_01655, A0A4P6P5D0), acpP (EMK97_15430, A0A4P6P6B3), EMK97_15485 (A0A4P6P6C3), EMK97_15510 (A0A4P6P9R6)
